# Protein modification > phosphorylation > TKL protein kinase superfamily > receptor-like protein kinase (RLCK-XII)

Organism: Schrenkiella parvula
Source: MapMan bin assignment (PLAZA 5.0)

Genes assigned to this bin (12):
Sp2g11400, Sp7g33000, Sp3g07620, Sp2g01110, Sp6g40450, Sp5g22710, Sp6g00690, Sp6g20710, Sp5g08360, Sp3g30400, Sp1g00560, Sp7g16120

Identifier: 18.4.1.42
Parent bin: Protein modification > phosphorylation > TKL protein kinase superfamily
